Ribosome - Arcobacter roscoffensis
KEGG pathway aros03010
Organism: Arcobacter roscoffensis (Prokaryotes > Bacteria > Campylobacterota > Arcobacter)
Projected from a reference pathway through KEGG orthologs, so not all of it need apply to this organism.
Class: Genetic Information Processing > Translation

[Genes]
* NJU99_01380: 16S ribosomal RNA [K01977]
* NJU99_01395: 16S ribosomal RNA [K01977]
* NJU99_10320: 16S ribosomal RNA [K01977]
* NJU99_11030: 16S ribosomal RNA [K01977]
* NJU99_11055: 16S ribosomal RNA [K01977]
* NJU99_12555: 16S ribosomal RNA [K01977]
* NJU99_14565: 16S ribosomal RNA [K01977]
* NJU99_14590: 16S ribosomal RNA [K01977]
* NJU99_01385: 23S ribosomal RNA [K01980]
* NJU99_01400: 23S ribosomal RNA [K01980]
* NJU99_10315: 23S ribosomal RNA [K01980]
* NJU99_11025: 23S ribosomal RNA [K01980]
* NJU99_11040: 23S ribosomal RNA [K01980]
* NJU99_12540: 23S ribosomal RNA [K01980]
* NJU99_14560: 23S ribosomal RNA [K01980]
* NJU99_14575: 23S ribosomal RNA [K01980]
* rrf (NJU99_01390): 5S ribosomal RNA [K01985]
* rrf (NJU99_01405): 5S ribosomal RNA [K01985]
* rrf (NJU99_09030): 5S ribosomal RNA [K01985]
* rrf (NJU99_10310): 5S ribosomal RNA [K01985]
* rrf (NJU99_11020): 5S ribosomal RNA [K01985]
* rrf (NJU99_11035): 5S ribosomal RNA [K01985]
* rrf (NJU99_12535): 5S ribosomal RNA [K01985]
* rrf (NJU99_14555): 5S ribosomal RNA [K01985]
* rrf (NJU99_14570): 5S ribosomal RNA [K01985]
* NJU99_01945: 30S ribosomal protein S1 [K02945]
* rpsB (NJU99_03500): 30S ribosomal protein S2 [K02967]
* rpsC (NJU99_04700): 30S ribosomal protein S3 [K02982]
* rpsD (NJU99_06580): 30S ribosomal protein S4 [K02986]
* rpsE (NJU99_04755): 30S ribosomal protein S5 [K02988]
* rpsF (NJU99_13230): 30S ribosomal protein S6 [K02990]
* rpsG (NJU99_12295): 30S ribosomal protein S7 [K02992]
* rpsH (NJU99_04740): 30S ribosomal protein S8 [K02994]
* rpsI (NJU99_01155): 30S ribosomal protein S9 [K02996]
* rpsJ (NJU99_04665): 30S ribosomal protein S10 [K02946]
* rpsK (NJU99_06575): 30S ribosomal protein S11 [K02948]
* rpsL (NJU99_12300): 30S ribosomal protein S12 [K02950]
* rpsM (NJU99_06570): 30S ribosomal protein S13 [K02952]
* NJU99_04735: type Z 30S ribosomal protein S14 [K02954]
* rpsO (NJU99_02435): 30S ribosomal protein S15 [K02956]
* rpsP (NJU99_12160): 30S ribosomal protein S16 [K02959]
* rpsQ (NJU99_04715): 30S ribosomal protein S17 [K02961]
* rpsR (NJU99_13220): 30S ribosomal protein S18 [K02963]
* rpsS (NJU99_04690): 30S ribosomal protein S19 [K02965]
* rpsT (NJU99_01220): 30S ribosomal protein S20 [K02968]
* rpsU (NJU99_14545): 30S ribosomal protein S21 [K02970]
* rplA (NJU99_12400): 50S ribosomal protein L1 [K02863]
* rplB (NJU99_04685): 50S ribosomal protein L2 [K02886]
* rplC (NJU99_04670): 50S ribosomal protein L3 [K02906]
* rplD (NJU99_04675): 50S ribosomal protein L4 [K02926]
* rplE (NJU99_04730): 50S ribosomal protein L5 [K02931]
* rplF (NJU99_04745): 50S ribosomal protein L6 [K02933]
* rplI (NJU99_09365): 50S ribosomal protein L9 [K02939]
* rplJ (NJU99_12395): 50S ribosomal protein L10 [K02864]
* rplK (NJU99_12405): 50S ribosomal protein L11 [K02867]
* rplL (NJU99_12390): 50S ribosomal protein L7/L12 [K02935]
* rplM (NJU99_01160): 50S ribosomal protein L13 [K02871]
* rplN (NJU99_04720): 50S ribosomal protein L14 [K02874]
* rplO (NJU99_04760): 50S ribosomal protein L15 [K02876]
* rplP (NJU99_04705): 50S ribosomal protein L16 [K02878]
* rplQ (NJU99_06590): 50S ribosomal protein L17 [K02879]
* rplR (NJU99_04750): 50S ribosomal protein L18 [K02881]
* rplS (NJU99_02095): 50S ribosomal protein L19 [K02884]
* rplT (NJU99_01260): 50S ribosomal protein L20 [K02887]
* rplU (NJU99_11285): 50S ribosomal protein L21 [K02888]
* rplV (NJU99_04695): 50S ribosomal protein L22 [K02890]
* NJU99_04680: 50S ribosomal protein L23 [K02892]
* NJU99_04725: 50S ribosomal protein L24 [K02895]
* NJU99_04200: 50S ribosomal protein L25/general stress protein Ctc [K02897]
* rpmA (NJU99_11280): 50S ribosomal protein L27 [K02899]
* rpmB (NJU99_10380): 50S ribosomal protein L28 [K02902]
* rpmC (NJU99_04710): 50S ribosomal protein L29 [K02904]
* rpmE (NJU99_00670): 50S ribosomal protein L31 [K02909]
* rpmF (NJU99_13030): 50S ribosomal protein L32 [K02911]
* rpmG (NJU99_12425): 50S ribosomal protein L33 [K02913]
* rpmH (NJU99_11350): 50S ribosomal protein L34 [K02914]
* rpmI (NJU99_01265): 50S ribosomal protein L35 [K02916]
* rpmJ (NJU99_06565): 50S ribosomal protein L36 [K02919]
